Protein export - Ylistrum balloti (Ballot's saucer scallop)
KEGG pathway yba03060
Organism: Ylistrum balloti (Ballot's saucer scallop) (Eukaryotes > Animals > other Protostomes > Mollusks)
Derived from the reference map by orthology, which does not show that the pathway is active here.
Only part of this genome's gene assignments is listed here.
Class: Genetic Information Processing > Folding, sorting and degradation

[Genes]
* 132555997: arsenite/tail-anchored protein-transporting ATPase [K01551; EC 7.3.2.7, 7.3.-.-]
* 132553055: signal recognition particle subunit SRP14 [K03104]
* 132553216: signal recognition particle subunit SRP19 [K03105]
* 132543861: signal recognition particle subunit SRP68 [K03107]
* 132554054: signal recognition particle subunit SRP72 [K03108]
* 132543516: signal recognition particle subunit SRP9 [K03109]
* 132544699: protein transport protein SEC61 subunit beta [K09481]
* 132549759: endoplasmic reticulum chaperone BiP-like [K09490; EC 5.6.1.10]
* 132559151: translocation protein SEC63 [K09540]
* 132544829: mitochondrial inner membrane protease subunit 1 [K09647; EC 3.4.21.-]
* 132549251: protein transport protein SEC61 subunit alpha [K10956]
* 132557820: signal recognition particle receptor subunit beta [K12272]
* 132555530: translocation protein SEC62 [K12275]
* 132549402: signal peptidase complex subunit 1 [K12946; EC 3.4.-.-]
* 132561879: signal peptidase complex subunit 2 [K12947; EC 3.4.-.-]
* 132546965: signal peptidase complex subunit 3 [K12948; EC 3.4.-.-]
* 132562775: signal recognition particle receptor subunit alpha [K13431]
* 132550338: small glutamine-rich tetratricopeptide repeat-containing protein alpha [K16365]
* 132560437: Golgi to ER traffic protein 4 [K23387]
* 132547762: ubiquitin-like protein 4 [K23388]
* 132561665: SRP-independent targeting protein 2 [K27164]
